# Integrated stress response (ISR) signaling pathway - Methanosphaerula palustris
KEGG pathway mpl04156
Organism: Methanosphaerula palustris (Prokaryotes > Archaea > Methanobacteriota > Methanosphaerula)
Derived from the reference map by orthology, which does not show that the pathway is active here.
Class: Cellular Processes > Cell growth and death

Genes:
* Mpal_0957: translation initiation factor 2 subunit 1 [K03237]
* Mpal_0080: translation initiation factor 2 subunit 2 [K03238]
* Mpal_0605: translation initiation factor 2 subunit 3 [K03242]
* Mpal_0032: thermosome [K04077; EC 5.6.1.7]
* Mpal_2699: chaperonin Cpn60\/TCP-1 [K04077; EC 5.6.1.7]
